EMBL GEMs Carnobacterium funditum DSM 5970 pf3: Valine, leucine and isoleucine degradation
Organism: Carnobacterium funditum DSM 5970 pf3
3 reactions and 1 gene.
The model file names no subsystems; reactions are grouped by the subsystem or pathway that their identifiers have in BiGG, VMH, KEGG or MetaCyc, so a group may be only a fragment of its pathway.

1. 2 Methylprop 2 enoyl CoA  2 Methylbut 2 enoyl CoA (ECOAH9ir), EC 4.2.1.17
   H2O + Trans-2-Methylbut-2-enoyl-CoA <=> (S)-3-Hydroxy-2-methylbutyryl-CoA  (cytosol)

2. 3 hydroxyacyl CoA dehydrogenase  2 Methylacetoacetyl CoA (HACD9), EC 1.1.1.35
   NAD+ + (S)-3-Hydroxy-2-methylbutyryl-CoA <=> H+ + NADH + 2-Methyl-3-acetoacetyl-CoA  (cytosol)

3. 2-Methylacetyl-CoA thiolase (MACCOAT), EC 2.3.1.9
   CoA + 2-Methyl-3-acetoacetyl-CoA => Acetyl-CoA + Propanoyl-CoA  (cytosol)
   Genes: WP_034552281.1